Type X secretion system in Chitiniphilus CD1

Genome GCF_025642115.1 (Betaproteobacteria); 1 of 6 orthologous groups present.

- ChiX, Type X secretion system peptidoglycan hydrolase component ChiX (COG6078): N8I74_RS14765 (WP_263123873.1, 273 aa)
Not found in this genome: ChiW (COG6077), ChiY (COG6079), ChiZ (COG6080), LydA (COG6081), ZliS (COG3926)
